# Choristoneura diversana nucleopolyhedrovirus

Carbohydrate-active enzymes of this genome, by CAZy family (locus or protein name [GenBank protein]).
Taxonomy ID: 2689371
Lineage: Viruses; Viruses incertae sedis; Naldaviricetes; Lefavirales; Baculoviridae; Alphabaculovirus; unclassified Alphabaculovirus
Glycoside Hydrolases (GH) in 1 proteins; GlycosylTransferases (GT) in 1 proteins; Polysaccharide Lyases (PL) in 1 proteins; Auxiliary Activitys (AA) in 1 proteins; Carbohydrate-Binding Modules (CBM) in 2 proteins

GH18 (1): chitinase (V-chI) [BBU37511.1]
GT1 (1): ecdysteroid UDP-glucosyltransferase (EgT) [BBU37618.1]
PL23 (1): ODV-E66 protein [BBU37585.1]
AA10 (1): GP37 protein [BBU37569.1]
CBM14 (2): ORF [BBU37490.1]; per os infectivity factor 8 (Pif-8) [BBU37551.1]